Phytohormone action > signalling peptides > CRP (cysteine-rich-peptide) category > EPF/EPFL-peptide activity
Lolium perenne, MapMan bin assignment (PLAZA 5.0)

Identifier: 11.10.2.3
Parent bin: Phytohormone action > signalling peptides > CRP (cysteine-rich-peptide) category
Child terms with annotated genes: Phytohormone action > signalling peptides > CRP (cysteine-rich-peptide) category > EPF/EPFL-peptide activity > EPF/EPFL-precursor polypeptide (11); Phytohormone action > signalling peptides > CRP (cysteine-rich-peptide) category > EPF/EPFL-peptide activity > ERF-peptide receptor (ER) (3); Phytohormone action > signalling peptides > CRP (cysteine-rich-peptide) category > EPF/EPFL-peptide activity > EPF-peptide receptor (TMM) (2)

Phytohormone action > signalling peptides > CRP (cysteine-rich-peptide) category > EPF/EPFL-peptide activity > EPF/EPFL-precursor polypeptide (11):
- V3.Lp_chr1_0G14436
- V3.Lp_chr2_0G21904
- V3.Lp_chr2_0G22414
- V3.Lp_chr3_0G22364
- V3.Lp_chr4_0G25842
- V3.Lp_chr4_0G6364
- V3.Lp_chr4_0G9578
- V3.Lp_chr5_0G268
- V3.Lp_chr6_0G16510
- V3.Lp_chr6_0G19842
- V3.Lp_chr7_0.1G4976

Phytohormone action > signalling peptides > CRP (cysteine-rich-peptide) category > EPF/EPFL-peptide activity > ERF-peptide receptor (ER) (3):
- V3.Lp_chr6_0G17512
- V3.Lp_chr7_0.1G1816
- V3.Lp_chr7_0.1G508

Phytohormone action > signalling peptides > CRP (cysteine-rich-peptide) category > EPF/EPFL-peptide activity > EPF-peptide receptor (TMM) (2):
- V3.Lp_chr4_0G9058
- V3.Lp_chr3_0G13362
